UDP-alpha-D-glucuronate biosynthesis in Ruthenibacterium lactatiformans

Class: Nucleotide-sugar biosynthesis. Proteins placed by automatic annotation (unreviewed entries).

Sub-pathway: UDP-alpha-D-glucuronate from UDP-alpha-D-glucose
Step 1 of 1: UDP-glucose 6-dehydrogenase (EC 1.1.1.22). Genes: TQ39_07650 (A0A0D8J0J4)
  UDP-alpha-D-glucose + 2 NAD(+) + H2O = UDP-alpha-D-glucuronate + 2 NADH + 3 H(+) [RHEA:23596]
